A KEGG organism pathway
Organism: Microcystis aeruginosa (Prokaryotes > Bacteria > Cyanobacteriota > Microcystis)
The steps and any description are KEGG's general ones. This genome's genes are matched to them by orthology.

Reaction sequence 1:
(1) Ammonia => L-Glutamine. ATP + L-Glutamate + Ammonia <=> ADP + Orthophosphate + L-Glutamine (R00253, EC 6.3.1.2). Catalysed by glutamine synthetase: glnA (MAE_19270), glnN (MAE_09050).
(2) L-Glutamine => Carbamoyl phosphate. 2 ATP + L-Glutamine + HCO3- + H2O <=> 2 ADP + Orthophosphate + L-Glutamate + Carbamoyl phosphate (R00575, EC 6.3.5.5). Catalysed by carbamoyl-phosphate synthase large subunit: pyrA (MAE_50420); carbamoyl-phosphate synthase small subunit: MAE_28430.
(3) Carbamoyl phosphate => L-Citrulline. Carbamoyl phosphate + L-Ornithine <=> Orthophosphate + L-Citrulline (R01398, EC 2.1.3.3). Catalysed by ornithine carbamoyltransferase: argF (MAE_54100).
(4) L-Citrulline => N-(L-Arginino)succinate. ATP + L-Citrulline + L-Aspartate <=> AMP + Diphosphate + N-(L-Arginino)succinate (R01954, EC 6.3.4.5). Catalysed by argininosuccinate synthase: argG (MAE_02090).
(5) N-(L-Arginino)succinate => L-Arginine. N-(L-Arginino)succinate <=> Fumarate + L-Arginine (R01086, EC 4.3.2.1). Catalysed by argininosuccinate lyase: argH (MAE_19870).
(6) L-Arginine => CO2 + Ammonia. L-Arginine + 2 H2O <=> L-Ornithine + CO2 + 2 Ammonia (R13308, EC 3.5.3.27). Catalysed by arginine dihydrolase / ornithine cyclodeaminase: MAE_40150.

Reaction sequence 2:
(1) L-Glutamate => N-Acetyl-L-glutamate. Acetyl-CoA + L-Glutamate <=> CoA + N-Acetyl-L-glutamate (R00259, EC 2.3.1.1). Catalysed by glutamate N-acetyltransferase / amino-acid N-acetyltransferase: MAE_53430.
(2) N-Acetyl-L-glutamate => N-Acetyl-L-glutamate 5-phosphate. ATP + N-Acetyl-L-glutamate <=> ADP + N-Acetyl-L-glutamate 5-phosphate (R02649, EC 2.7.2.8). Catalysed by acetylglutamate kinase: argB (MAE_24410).
(3) N-Acetyl-L-glutamate 5-phosphate => N-Acetyl-L-glutamate 5-semialdehyde. N-Acetyl-L-glutamate 5-semialdehyde + Orthophosphate + NADP+ <=> N-Acetyl-L-glutamate 5-phosphate + NADPH + H+ (R03443, EC 1.2.1.38). Catalysed by N-acetyl-gamma-glutamyl-phosphate reductase: argC (MAE_19530).
(4) N-Acetyl-L-glutamate 5-semialdehyde => N-Acetylornithine. N-Acetylornithine + 2-Oxoglutarate <=> N-Acetyl-L-glutamate 5-semialdehyde + L-Glutamate (R02283, EC 2.6.1.11). Catalysed by acetylornithine/N-succinyldiaminopimelate aminotransferase: argD (MAE_15720).
(5) N-Acetylornithine <=> L-Ornithine. N-Acetylornithine + L-Glutamate <=> L-Ornithine + N-Acetyl-L-glutamate (R02282, EC 2.3.1.35). Catalysed by glutamate N-acetyltransferase / amino-acid N-acetyltransferase: MAE_53430.

Further reactions:
L-Glutamate <=> Ammonia. L-Glutamate + NADP+ + H2O <=> 2-Oxoglutarate + Ammonia + NADPH + H+ (R00248, EC 1.4.1.4). Catalysed by glutamate dehydrogenase (NADP+): gdhA (MAE_08260).
L-Glutamine => Ammonia. L-Glutamine + H2O <=> L-Glutamate + Ammonia (R00256, EC 3.5.1.2, 6.3.5.5). Catalysed by glutaminase: MAE_60410, MAE_37760; carbamoyl-phosphate synthase large subunit: pyrA; carbamoyl-phosphate synthase small subunit: MAE_28430; phosphoribosylformylglycinamidine synthase subunit PurQ / glutaminase: purL (MAE_57560).
Urea => Ammonia + HCO3-. Urea + 2 H2O <=> HCO3- + 2 Ammonia (R13420, EC 3.5.1.5). Catalysed by urease subunit alpha: ureC (MAE_61330); urease subunit beta: ureB (MAE_45230); urease subunit gamma: ureA (MAE_45220).
2-Oxoglutarate => L-Glutamate. L-Aspartate + 2-Oxoglutarate <=> Oxaloacetate + L-Glutamate (R00355, EC 2.6.1.1). Catalysed by aspartate aminotransferase: aspC (MAE_35390).

Compounds on the reference map, across all species:
CO2; Ammonia; L-Glutamate; 2-Oxoglutarate; L-Aspartate; L-Arginine; L-Glutamine; L-Ornithine; Urea; Fumarate; Carbamoyl phosphate; L-Citrulline; N-Acetylornithine; N-Acetyl-L-glutamate; Urea-1-carboxylate; N-Acetyl-L-glutamate 5-semialdehyde; N-(L-Arginino)succinate; N-Acetyl-L-glutamate 5-phosphate; N-Acetyl-L-citrulline; LysW-L-glutamate; LysW-L-glutamyl 5-phosphate; LysW-L-glutamate 5-semialdehyde; LysW-L-ornithine

This pathway is Arginine biosynthesis - Microcystis aeruginosa.
KEGG pathway mar00220
Class: Metabolism > Amino acid metabolism

Modules complete in this genome:
Ornithine biosynthesis, glutamate => ornithine (M00028)
Arginine biosynthesis, ornithine => arginine (M00844)
Ornithine-ammonia cycle (M00978)

Related pathways:
Citrate cycle (TCA cycle); Pyrimidine metabolism; Alanine, aspartate and glutamate metabolism; Arginine and proline metabolism; D-Amino acid metabolism; Nitrogen metabolism
